Organism: Bacillus mesophilus. Proteins placed by automatic annotation (unreviewed entries).

Member: thymidylate synthase (EC 2.1.1.45). Genes: thyA (G4D63_19800, A0A6M0QF07)
  dUMP + (6R)-5,10-methylene-5,6,7,8-tetrahydrofolate = 7,8-dihydrofolate + dTMP [RHEA:12104]

Pathway: dTTP biosynthesis (pyrimidine metabolism) in Bacillus mesophilus.
